L-isoleucine biosynthesis in Leptotrichia hofstadii

Class: Amino-acid biosynthesis. Proteins placed by automatic annotation (unreviewed entries).

Sub-pathway: L-isoleucine from 2-oxobutanoate
Step 1 of 4: acetolactate synthase (EC 2.2.1.6). Genes: JCM16775_1012 (A0A510JGA8), JCM16775_1011 (A0A510JKE9)
  2 pyruvate + H(+) = (2S)-2-acetolactate + CO2 [RHEA:25249]
Step 2 of 4: ketol-acid reductoisomerase (NADP(+)) (EC 1.1.1.86); ketol-acid reductoisomerase [NAD(P)(+)] (EC 1.1.1.383). Genes: ilvC (JCM16775_1048, A0A510JGE7)
  (2R)-2,3-dihydroxy-3-methylbutanoate + NADP(+) = (2S)-2-acetolactate + NADPH + H(+) [RHEA:22068]
  (2R,3R)-2,3-dihydroxy-3-methylpentanoate + NADP(+) = (S)-2-ethyl-2-hydroxy-3-oxobutanoate + NADPH + H(+) [RHEA:13493]
Step 3 of 4: dihydroxy-acid dehydratase (EC 4.2.1.9). Genes: ilvD (JCM16775_1008, A0A510JGA9)
  (2R,3R)-2,3-dihydroxy-3-methylpentanoate = (S)-3-methyl-2-oxopentanoate + H2O [RHEA:27694]
  (2R)-2,3-dihydroxy-3-methylbutanoate = 3-methyl-2-oxobutanoate + H2O [RHEA:24809]
